Glycine and Serine Metabolism in Streptococcus merionis DSM 19192
Subsystem of EMBL GEMs Streptococcus merionis DSM 19192, a genome-scale metabolic model of Streptococcus merionis DSM 19192. It holds 7 reactions and 7 genes.
The model file names no subsystems; reactions are grouped by the subsystem or pathway that their identifiers have in BiGG, VMH, KEGG or MetaCyc, so a group may be only a fragment of its pathway.

1. D-serine dehydrogenase
   Nicotinamide adenine dinucleotide phosphate + D-Serine ⇌ 2-Aminomalonate semialdehyde + H+ + Nicotinamide adenine dinucleotide phosphate - reduced  (cytosol)
   Genes: WP_018372756.1

2. L-serine dehydrogenase, EC 1.1.1.276
   Nicotinamide adenine dinucleotide phosphate + L-Serine ⇌ 2-Aminomalonate semialdehyde + H+ + Nicotinamide adenine dinucleotide phosphate - reduced  (cytosol)
   Genes: WP_018372756.1 or WP_018373804.1

3. Glycerate kinase, EC 2.7.1.31
   ATP + (R)-Glycerate → D-Glycerate 2-phosphate + ADP + H+  (cytosol)

4. Phosphoserine phosphatase (L-serine), EC 3.1.3.3
   H2O + O-Phospho-L-serine → Phosphate + L-Serine  (cytosol)
   Genes: WP_018374072.1 or WP_083903289.1

5. Glycine hydroxymethyltransferase, reversible, EC 2.1.2.1
   L-Serine + 5,6,7,8-Tetrahydrofolate ⇌ Glycine + H2O + 5,10-Methylenetetrahydrofolate  (cytosol)
   Genes: WP_018374623.1

6. Glycine C-acetyltransferase, EC 2.3.1.37
   Acetyl-CoA + Glycine ⇌ L-2-Amino-3-oxobutanoate + Coenzyme A  (cytosol)

7. L-serine deaminase, EC 4.3.1.19
   L-Serine → Ammonium + Pyruvate  (cytosol)
   Genes: WP_018373588.1 and WP_018373589.1

Genes: WP_018372756.1, WP_018374623.1, WP_018373804.1, WP_018374072.1, WP_083903289.1, WP_018373588.1, WP_018373589.1